Mycolic acid biosynthesis - Kaistella sp. 97-N-M2
KEGG pathway kaq00074
Organism: Kaistella sp. 97-N-M2 (Prokaryotes > Bacteria > Bacteroidota > Kaistella)
Projected from a reference pathway through KEGG orthologs, so not all of it need apply to this organism.
Only part of this genome's gene assignments is listed here.
Class: Metabolism > Lipid metabolism

[Reactions]
* Malonyl-CoA + Acyl-carrier protein => Malonyl-[acyl-carrier protein]. Malonyl-CoA + Acyl-carrier protein <=> CoA + Malonyl-[acyl-carrier protein] (R01626, EC 2.3.1.39). Catalysed by [acyl-carrier-protein] S-malonyltransferase: fabD (L0B70_04430).
